Arginine and proline metabolism - Shewanella putrefaciens CN-32
KEGG pathway spc00330
Organism: Shewanella putrefaciens CN-32 (Prokaryotes > Bacteria > other Gammaproteobacteria > Shewanella)
Projected from a reference pathway through KEGG orthologs, so not all of it need apply to this organism.
Class: Metabolism > Amino acid metabolism

## Proline biosynthesis, glutamate => proline (module M00015, complete in this genome)
Step 1: L-Glutamate => L-Glutamyl 5-phosphate. ATP + L-Glutamate <=> ADP + L-Glutamyl 5-phosphate (R00239, EC 2.7.2.11). Catalysed by glutamate 5-kinase: Sputcn32_0082, Sputcn32_2976.
Step 2: L-Glutamyl 5-phosphate => L-Glutamate 5-semialdehyde. L-Glutamate 5-semialdehyde + Orthophosphate + NADP+ <=> L-Glutamyl 5-phosphate + NADPH + H+ (R03313, EC 1.2.1.41). Catalysed by glutamate-5-semialdehyde dehydrogenase: Sputcn32_0081, Sputcn32_2975.
Step 3: L-Glutamate 5-semialdehyde <=> (S)-1-Pyrroline-5-carboxylate. L-Glutamate 5-semialdehyde <=> (S)-1-Pyrroline-5-carboxylate + H2O (R03314). Non-enzymatic.
Step 4: (S)-1-Pyrroline-5-carboxylate <=> L-Proline. L-Proline + NADP+ <=> (S)-1-Pyrroline-5-carboxylate + NADPH + H+ (R01251, EC 1.5.1.2). Catalysed by pyrroline-5-carboxylate reductase: Sputcn32_2688.

## Proline degradation, proline => glutamate (module M00970, complete in this genome)
Step 1: L-Proline => (S)-1-Pyrroline-5-carboxylate. L-Proline + Quinone <=> (S)-1-Pyrroline-5-carboxylate + Hydroquinone (R01253, EC 1.5.5.2). Catalysed by RHH-type transcriptional regulator, proline utilization regulon repressor / proline dehydrogenase / delta 1-pyrroline-5-carboxylate dehydrogenase: Sputcn32_3099.
Step 2: (S)-1-Pyrroline-5-carboxylate <=> L-Glutamate 5-semialdehyde. L-Glutamate 5-semialdehyde <=> (S)-1-Pyrroline-5-carboxylate + H2O (R03314). Non-enzymatic.
Step 3: L-Glutamate 5-semialdehyde => L-Glutamate. L-Glutamate 5-semialdehyde + NADP+ + H2O <=> L-Glutamate + NADPH + H+ (R13148, EC 1.2.1.88). Catalysed by RHH-type transcriptional regulator, proline utilization regulon repressor / proline dehydrogenase / delta 1-pyrroline-5-carboxylate dehydrogenase: Sputcn32_3099.

## Arginine succinyltransferase pathway, arginine => glutamate (module M00879, partly present)
Step 1: L-Arginine => N2-Succinyl-L-arginine. Succinyl-CoA + L-Arginine <=> CoA + N2-Succinyl-L-arginine (R00832, EC 2.3.1.109). Catalysed by arginine N-succinyltransferase: Sputcn32_0646.
Step 2: N2-Succinyl-L-arginine => N2-Succinyl-L-ornithine. N2-Succinyl-L-arginine + 2 H2O <=> N2-Succinyl-L-ornithine + CO2 + 2 Ammonia (R04189, EC 3.5.3.23). Catalysed by succinylarginine dihydrolase: Sputcn32_2251.
Step 3: N2-Succinyl-L-ornithine => N-Succinyl-L-glutamate 5-semialdehyde. Reaction R04217. No gene is listed for this step.
Step 4: N-Succinyl-L-glutamate 5-semialdehyde => N-Succinyl-L-glutamate. N-Succinyl-L-glutamate 5-semialdehyde + NAD+ + H2O <=> N-Succinyl-L-glutamate + NADH + H+ (R05049, EC 1.2.1.71). Catalysed by succinylglutamic semialdehyde dehydrogenase: Sputcn32_0647.
Step 5: N-Succinyl-L-glutamate => L-Glutamate. N-Succinyl-L-glutamate + H2O <=> L-Glutamate + Succinate (R00411, EC 3.5.1.96). Catalysed by succinylglutamate desuccinylase: Sputcn32_1884.

## Polyamine biosynthesis, arginine => agmatine => putrescine => spermidine (module M00133, partly present)
Step 1: L-Arginine => Agmatine. L-Arginine <=> Agmatine + CO2 (R00566, EC 4.1.1.19). Catalysed by arginine decarboxylase: Sputcn32_1647.
Step 2: Agmatine => Putrescine. Reaction R01157. No gene is listed for this step.
Step 3: New starting compound: S-Adenosyl-L-methionine => S-Adenosylmethioninamine. S-Adenosyl-L-methionine + H+ <=> S-Adenosylmethioninamine + CO2 (R00178, EC 4.1.1.50). Catalysed by S-adenosylmethionine decarboxylase: Sputcn32_1648.
Step 4: S-Adenosylmethioninamine + Putrescine => Spermidine. S-Adenosylmethioninamine + Putrescine <=> 5'-Methylthioadenosine + Spermidine (R01920, EC 2.5.1.16). Catalysed by spermidine synthase: Sputcn32_3089.

## GABA biosynthesis, prokaryotes, putrescine => GABA (module M00136, partly present)
Step 1: Putrescine => gamma-L-Glutamylputrescine. Reaction R07414. No gene is listed for this step.
Step 2: gamma-L-Glutamylputrescine => gamma-Glutamyl-gamma-aminobutyraldehyde. gamma-L-Glutamylputrescine + H2O + Oxygen <=> gamma-Glutamyl-gamma-aminobutyraldehyde + Ammonia + Hydrogen peroxide (R07415, EC 1.4.3.-). Catalysed by gamma-glutamylputrescine oxidase: Sputcn32_1090, Sputcn32_1098, Sputcn32_2176.
Step 3: gamma-Glutamyl-gamma-aminobutyraldehyde => 4-(L-gamma-Glutamylamino)butanoate. gamma-Glutamyl-gamma-aminobutyraldehyde + NAD+ + H2O <=> 4-(L-gamma-Glutamylamino)butanoate + NADH + H+ (R07417, EC 1.2.1.99). Catalysed by 4-(gamma-glutamylamino)butanal dehydrogenase: Sputcn32_1085. Alternatively: gamma-Glutamyl-gamma-aminobutyraldehyde + NADP+ + H2O <=> 4-(L-gamma-Glutamylamino)butanoate + NADPH + H+ (R07418, EC 1.2.1.99). Catalysed by 4-(gamma-glutamylamino)butanal dehydrogenase: Sputcn32_1085.
Step 4: 4-(L-gamma-Glutamylamino)butanoate => 4-Aminobutanoate. Reaction R07419. No gene is listed for this step.

## Further reactions
* (S)-1-Pyrroline-5-carboxylate <=> L-Proline. L-Proline + NAD+ <=> (S)-1-Pyrroline-5-carboxylate + NADH + H+ (R01248, EC 1.5.1.2). Catalysed by pyrroline-5-carboxylate reductase: Sputcn32_2688.
* L-Ornithine => Putrescine. L-Ornithine <=> Putrescine + CO2 (R00670, EC 4.1.1.17). Catalysed by ornithine decarboxylase: Sputcn32_0541, Sputcn32_3679.
* 4-Guanidinobutanamide => 4-Guanidinobutanoate. 4-Guanidinobutanamide + H2O <=> 4-Guanidinobutanoate + Ammonia (R03180, EC 3.5.1.4). Catalysed by amidase: Sputcn32_2761.
* Agmatine => N-Carbamoylputrescine. Agmatine + H2O <=> N-Carbamoylputrescine + Ammonia (R01416, EC 3.5.3.12). Catalysed by agmatine deiminase: Sputcn32_2760.
* Putrescine => N-Acetylputrescine. Acetyl-CoA + Putrescine <=> CoA + N-Acetylputrescine (R01154, EC 2.3.1.57). Catalysed by diamine N-acetyltransferase: Sputcn32_1375.
* Creatinine => N-Methylhydantoin. Creatinine + H2O <=> N-Methylhydantoin + Ammonia (R02922, EC 3.5.4.21). Catalysed by cytosine/creatinine deaminase: Sputcn32_1204.
* L-Glutamate 5-semialdehyde => L-Glutamate. L-Glutamate 5-semialdehyde + NAD+ + H2O <=> L-Glutamate + NADH + H+ (R00245, EC 1.2.1.88). Catalysed by RHH-type transcriptional regulator, proline utilization regulon repressor / proline dehydrogenase / delta 1-pyrroline-5-carboxylate dehydrogenase: Sputcn32_3099.
* (S)-1-Pyrroline-5-carboxylate => L-Glutamate. (S)-1-Pyrroline-5-carboxylate + NAD+ + 2 H2O <=> L-Glutamate + NADH + H+ (R00707, EC 1.2.1.88). Catalysed by RHH-type transcriptional regulator, proline utilization regulon repressor / proline dehydrogenase / delta 1-pyrroline-5-carboxylate dehydrogenase: Sputcn32_3099.
* L-1-Pyrroline-3-hydroxy-5-carboxylate => Hydroxyproline. Hydroxyproline + NAD+ <=> L-1-Pyrroline-3-hydroxy-5-carboxylate + NADH + H+ (R03291, EC 1.5.1.2). Catalysed by pyrroline-5-carboxylate reductase: Sputcn32_2688.
* L-1-Pyrroline-3-hydroxy-5-carboxylate => Hydroxyproline. Hydroxyproline + NADP+ <=> L-1-Pyrroline-3-hydroxy-5-carboxylate + NADPH + H+ (R03293, EC 1.5.1.2). Catalysed by pyrroline-5-carboxylate reductase: Sputcn32_2688.
* L-4-Hydroxyglutamate semialdehyde => L-erythro-4-Hydroxyglutamate. L-erythro-4-Hydroxyglutamate + NADH + H+ <=> L-4-Hydroxyglutamate semialdehyde + NAD+ + H2O (R05051, EC 1.2.1.88). Catalysed by RHH-type transcriptional regulator, proline utilization regulon repressor / proline dehydrogenase / delta 1-pyrroline-5-carboxylate dehydrogenase: Sputcn32_3099.
* L-erythro-4-Hydroxyglutamate => (4R)-4-Hydroxy-2-oxoglutarate. L-erythro-4-Hydroxyglutamate + 2-Oxoglutarate <=> (4R)-4-Hydroxy-2-oxoglutarate + L-Glutamate (R05052, EC 2.6.1.1). Catalysed by aspartate aminotransferase: Sputcn32_2045.
* L-1-Pyrroline-3-hydroxy-5-carboxylate => L-erythro-4-Hydroxyglutamate. L-1-Pyrroline-3-hydroxy-5-carboxylate + NAD+ + 2 H2O <=> L-erythro-4-Hydroxyglutamate + NADH + H+ (R04444, EC 1.2.1.88). Catalysed by RHH-type transcriptional regulator, proline utilization regulon repressor / proline dehydrogenase / delta 1-pyrroline-5-carboxylate dehydrogenase: Sputcn32_3099.
* L-1-Pyrroline-3-hydroxy-5-carboxylate => L-erythro-4-Hydroxyglutamate. L-1-Pyrroline-3-hydroxy-5-carboxylate + NADP+ + 2 H2O <=> L-erythro-4-Hydroxyglutamate + NADPH + H+ (R04445, EC 1.2.1.88). Catalysed by RHH-type transcriptional regulator, proline utilization regulon repressor / proline dehydrogenase / delta 1-pyrroline-5-carboxylate dehydrogenase: Sputcn32_3099.

## Modules complete in this genome
* Proline biosynthesis, glutamate => proline (M00015)
* Proline degradation, proline => glutamate (M00970)
